Protoheme biosynthesis in Penicillium steckii

Class: Porphyrin-containing compound metabolism. Proteins placed by automatic annotation (unreviewed entries).

Sub-pathway: protoheme from protoporphyrin-IX
Step 1 of 1: protoporphyrin ferrochelatase (EC 4.98.1.1). Genes: PENSTE_c008G05238 (A0A1V6TBW5)
  heme b + 2 H(+) = protoporphyrin IX + Fe(2+) [RHEA:22584]
